Riboflavin biosynthesis in Mesobacillus persicus

Class: Cofactor biosynthesis. Proteins placed by automatic annotation (unreviewed entries).

Sub-pathway: 2-hydroxy-3-oxobutyl phosphate from D-ribulose 5-phosphate
Step 1 of 1: 3,4-dihydroxy-2-butanone-4-phosphate synthase (EC 4.1.99.12); GTP cyclohydrolase II (EC 3.5.4.25). Genes: ribBA (SAMN05192533_101152, A0A1H7VX24)
  D-ribulose 5-phosphate = (2S)-2-hydroxy-3-oxobutyl phosphate + formate + H(+) [RHEA:18457]
  GTP + 4 H2O = 2,5-diamino-6-hydroxy-4-(5-phosphoribosylamino)-pyrimidine + formate + 2 phosphate + 3 H(+) [RHEA:23704]

Sub-pathway: 5-amino-6-(D-ribitylamino)uracil from GTP
Step 1 of 4: GTP cyclohydrolase II (EC 3.5.4.25). Genes: SAMN05192533_112114 (A0A1H8G7G5), SAMN05192533_1289 (A0A1H8KJH8)
  GTP + 4 H2O = 2,5-diamino-6-hydroxy-4-(5-phosphoribosylamino)-pyrimidine + formate + 2 phosphate + 3 H(+) [RHEA:23704]
Step 2 of 4: diaminohydroxyphosphoribosylaminopyrimidine deaminase (EC 3.5.4.26); 5-amino-6-(5-phosphoribosylamino)uracil reductase (EC 1.1.1.193). Genes: SAMN05192533_101150 (A0A1H7VX63)
  2,5-diamino-6-hydroxy-4-(5-phosphoribosylamino)-pyrimidine + H2O + H(+) = 5-amino-6-(5-phospho-D-ribosylamino)uracil + NH4(+) [RHEA:21868]
  5-amino-6-(5-phospho-D-ribitylamino)uracil + NADP(+) = 5-amino-6-(5-phospho-D-ribosylamino)uracil + NADPH + H(+) [RHEA:17845]

Sub-pathway: riboflavin from 2-hydroxy-3-oxobutyl phosphate and 5-amino-6-(D-ribitylamino)uracil
Step 1 of 2: 6,7-dimethyl-8-ribityllumazine synthase (EC 2.5.1.78). Genes: ribH (SAMN05192533_101153, A0A1H7VVZ3)
  (2S)-2-hydroxy-3-oxobutyl phosphate + 5-amino-6-(D-ribitylamino)uracil = 6,7-dimethyl-8-(1-D-ribityl)lumazine + phosphate + 2 H2O + H(+) [RHEA:26152]
